Gut microbiome atlas model msp_0962: Lysine biosynthesis
Organism: unclassified Anaerotruncus (metagenomic species pangenome msp_0962)
13 reactions.
The model file names no subsystems; reactions are grouped by the subsystem or pathway that their identifiers have in BiGG, VMH, KEGG or MetaCyc, so a group may be only a fragment of its pathway.

1. L-2-Aminoadipate:2-oxoglutarate aminotransferase, EC 2.6.1.39
   2-Oxoglutarate + L-2-Aminoadipate ⇌ L-Glutamate + 2-Oxoadipate  (cytosol)

2. Acetyl-L,L-diaminopimelate aminotransferase, EC 2.6.1.-
   2-Oxoglutarate + N-acetyl-LL-2,6-diaminopimelate ⇌ L-Glutamate + L-2-Acetamido-6-oxopimelate  (cytosol)

3. N-Succinyl-L-2,6-diaminoheptanedioate:2-ocoglytarate, EC 2.6.1.17
   2-Oxoglutarate + N-Succinyl-L-2,6-diaminopimelate ⇌ L-Glutamate + N-Succinyl-L-2-amino-6-oxopimelate  (cytosol)

4. Acetyl-CoA:L-2,3,4,5-tetrahydrodipicolinate N2-acetyltransferase, EC 2.3.1.89
   H2O + Acetyl-CoA + tetrahydrodipicolinate ⇌ CoA + L-2-Acetamido-6-oxopimelate  (cytosol)

5. N6-Acetyl-LL-2,6-diaminoheptanedioate amidohydrolase, EC 3.5.1.47
   H2O + N-acetyl-LL-2,6-diaminopimelate → Acetate + LL-2,6-Diaminopimelate  (cytosol)

6. N-Succinyl-LL-2,6-diaminoheptanedioate amidohydrolase, EC 3.5.1.18
   H2O + N-Succinyl-L-2,6-diaminopimelate ⇌ Succinate + LL-2,6-Diaminopimelate  (cytosol)

7. LL-2,6-Diaminoheptanedioate 2-epimerase, EC 5.1.1.7
   LL-2,6-Diaminopimelate ⇌ meso-2,6-Diaminopimelate  (cytosol)

8. meso-2,6-Diaminoheptanedioate carboxy-lyase, EC 4.1.1.20
   H+ + meso-2,6-Diaminopimelate → CO2 + L-Lysine  (cytosol)

9. UDP-N-acetylmuramoyl-L-alanyl-D-glutamate:meso-2,6-, EC 6.3.2.13
   ATP + meso-2,6-Diaminopimelate + UDP-N-acetylmuramoyl-L-alanyl-D-glutamate → ADP + Phosphate + H+ + UDP-N-acetylmuramoyl-L-alanyl-D-gamma-glutamyl-meso-2-6-diaminopimelate  (cytosol)

10. UDP-N-acetylmuramoyl-L-alanyl-D-glutamyl-meso-2,6-, EC 6.3.2.10, 6.3.2.15
   ATP + Ala-Ala + UDP-N-acetylmuramoyl-L-alanyl-D-gamma-glutamyl-meso-2-6-diaminopimelate → ADP + Phosphate + H+ + UDP-N-acetylmuramoyl-L-alanyl-D-glutamyl-6-carboxy-L-lysyl-D-alanyl- D-alanine  (cytosol)

11. LL-2,6-diaminoheptanedioate:2-oxoglutarate aminotransferase, EC 2.6.1.83
   2-Oxoglutarate + LL-2,6-Diaminopimelate → H2O + L-Glutamate + H+ + tetrahydrodipicolinate  (cytosol)

12. 2,3,4,5-Tetrahydrodipicolinate:NAD+ oxidoreductase, EC 1.3.1.26
   NAD + tetrahydrodipicolinate ⇌ NADH + H+ + Dihydrodipicolinate  (cytosol)

13. 2,3,4,5-Tetrahydrodipicolinate:NADP+ oxidoreductase, EC 1.3.1.26
   NADP + tetrahydrodipicolinate ⇌ NADPH + H+ + Dihydrodipicolinate  (cytosol)